A KEGG organism pathway
Organism: Sphingomonas sanguinis (Prokaryotes > Bacteria > Alphaproteobacteria > Sphingomonas)
The steps and any description are KEGG's general ones. This genome's genes are matched to them by orthology.

Reactions
Palmitoyl-CoA => Hexadecanoic acid. Palmitoyl-CoA + H2O <=> CoA + Hexadecanoic acid (R01274, EC 3.1.2.20, 3.1.2.-). Catalysed by acyl-CoA thioesterase II: KV697_04285; acyl-CoA thioesterase: KV697_05820.

Name of this pathway: Biosynthesis of unsaturated fatty acids - Sphingomonas sanguinis
KEGG pathway ssag01040
Class: Metabolism > Lipid metabolism
